Flagellar assembly - Halobacteroides halobius
KEGG pathway hhl02040
Organism: Halobacteroides halobius (Prokaryotes > Bacteria > Clostridia > Halobacteroides)
Projected from a reference pathway through KEGG orthologs, so not all of it need apply to this organism.
Only part of this genome's gene assignments is listed here.
Class: Cellular Processes > Cell motility

[Genes]
* Halha_0661: flagellar basal-body rod protein FlgF [K02390]
* Halha_2276: flagellar hook-associated protein FlgK [K02396]
* Halha_2269: flagellar capping protein [K02407]
* Halha_0651: flagellar hook-basal body complex protein FliE [K02408]
* Halha_0655: type III secretion apparatus H+-transporting two-sector ATPase/flagellar protein export ATPase FliI [K02412; EC 7.4.2.8]
* Halha_0665: flagellar basal body-associated protein [K02415]
* Halha_0671: flagellar biosynthetic protein FliR [K02421]
